Pathway: DNA replication - Hafnia paralvei
KEGG pathway hpar03030
Organism: Hafnia paralvei (Prokaryotes > Bacteria > Enterobacteria > Hafnia)
Projected from a reference pathway through KEGG orthologs, so not all of it need apply to this organism.
Only part of this genome's gene assignments is listed here.
Class: Genetic Information Processing > Replication and repair

A complex network of interacting proteins and enzymes is required for DNA replication. Generally, DNA replication follows a multistep enzymatic pathway. At the DNA replication fork, a DNA helicase (DnaB or MCM complex) precedes the DNA synthetic machinery and unwinds the duplex parental DNA in cooperation with the SSB or RPA. On the leading strand, replication occurs continuously in a 5 to 3 direction, whereas on the lagging strand, DNA replication occurs discontinuously by synthesis and joining of short Okazaki fragments. In prokaryotes, the leading strand replication apparatus consists of a DNA polymerase (pol III core), a sliding clamp (beta), and a clamp loader (gamma delta complex). The DNA primase (DnaG) is needed to form RNA primers. Normally, during replication of the lagging-strand DNA template, an RNA primer is removed either by an RNase H or by the 5 to 3 exonuclease activity of DNA pol I, and the DNA ligase joins the Okazaki fragments. In eukaryotes, three DNA polymerases (alpha, delta, and epsilon) have been identified. DNA primase forms a permanent complex with DNA polymerase alpha. PCNA and RFC function as a clamp and a clamp loader. FEN 1 and RNase H1 remove the RNA from the Okazaki fragments and DNA ligase I joins the DNA.

## Genes
  AL518_04450: NAD-dependent DNA ligase LigB [K01972; EC 6.5.1.2]
  ligA (AL518_18350): NAD-dependent DNA ligase LigA [K01972; EC 6.5.1.2]
  AL518_02920: replicative DNA helicase DnaB [K02314; EC 5.6.2.3]
  AL518_01705: DNA primase [K02316; EC 2.7.7.101]
  AL518_04960: DNA polymerase I [K02335; EC 2.7.7.7]
  AL518_09025: DNA polymerase III subunit alpha [K02337; EC 2.7.7.7]
  AL518_04650: DNA polymerase III subunit beta [K02338; EC 2.7.7.7]
  AL518_07095: DNA polymerase III subunit chi [K02339; EC 2.7.7.7]
  AL518_19145: DNA polymerase III subunit delta [K02340; EC 2.7.7.7]
  AL518_13170: DNA polymerase III subunit delta' [K02341; EC 2.7.7.7]
  AL518_00510: DNA polymerase III subunit epsilon [K02342; EC 2.7.7.7]
  AL518_10235: DNA polymerase III subunit gamma/tau [K02343; EC 2.7.7.7]
  AL518_01530: DNA polymerase III subunit psi [K02344; EC 2.7.7.7]
  AL518_14005: DNA polymerase III subunit theta [K02345; EC 2.7.7.7]
  AL518_00515: ribonuclease HI [K03469; EC 3.1.26.4]
  AL518_09020: ribonuclease HII [K03470; EC 3.1.26.4]
